A KEGG organism pathway
Organism: Shewanella xiamenensis (Prokaryotes > Bacteria > other Gammaproteobacteria > Shewanella)
The steps and any description are KEGG's general ones. This genome's genes are matched to them by orthology.

Reaction sequence 1:
1. UDP => dUDP. dUDP + Thioredoxin disulfide + H2O <=> Thioredoxin + UDP (R02018, EC 1.17.4.1). Catalysed by ribonucleoside-diphosphate reductase alpha chain: nrdA (MKD32_09820); ribonucleoside-diphosphate reductase beta chain: nrdB (MKD32_09815).
2. dUDP <=> dUTP. ATP + dUDP <=> ADP + dUTP (R02331, EC 2.7.4.6). Catalysed by nucleoside-diphosphate kinase: ndk (MKD32_10900).
3. dUTP => dUMP. dUTP + H2O <=> dUMP + Diphosphate (R02100, EC 3.6.1.23). Catalysed by dUTP diphosphatase: dut (MKD32_02340).
4. dUMP => dTMP. dUMP + 5,10-Methylenetetrahydrofolate <=> Dihydrofolate + dTMP (R02101, EC 2.1.1.45). Catalysed by thymidylate synthase: thyA (MKD32_14905).
5. dTMP => dTDP. ATP + dTMP <=> ADP + dTDP (R02094, EC 2.7.4.9). Catalysed by dTMP kinase: tmk (MKD32_11540).
6. dTDP <=> dTTP. ATP + dTDP <=> ADP + dTTP (R02093, EC 2.7.4.6). Catalysed by nucleoside-diphosphate kinase: ndk.

Reaction sequence 2:
1. UMP <=> UDP. ATP + UMP <=> ADP + UDP (R00158, EC 2.7.4.22). Catalysed by uridylate kinase: pyrH (MKD32_13705).
2. UDP <=> UTP. ATP + UDP <=> ADP + UTP (R00156, EC 2.7.4.6). Catalysed by nucleoside-diphosphate kinase: ndk.
3. UTP => CTP. ATP + UTP + Ammonia <=> ADP + Orthophosphate + CTP (R00571, EC 6.3.4.2). Catalysed by CTP synthase: MKD32_05545. Alternatively: ATP + UTP + L-Glutamine + H2O <=> ADP + Orthophosphate + CTP + L-Glutamate (R00573, EC 6.3.4.2). Catalysed by CTP synthase: MKD32_05545.
4. CTP <=> CDP. ATP + CDP <=> ADP + CTP (R00570, EC 2.7.4.6). Catalysed by nucleoside-diphosphate kinase: ndk.

Reaction sequence 3:
1. ADP => dADP. dADP + Thioredoxin disulfide + H2O <=> Thioredoxin + ADP (R02017, EC 1.17.4.1). Catalysed by ribonucleoside-diphosphate reductase alpha chain: nrdA; ribonucleoside-diphosphate reductase beta chain: nrdB.
2. dADP => dATP. ATP + dADP <=> ADP + dATP (R01137, EC 2.7.4.6). Catalysed by nucleoside-diphosphate kinase: ndk.
3. New starting compound: GDP => dGDP. dGDP + Thioredoxin disulfide + H2O <=> GDP + Thioredoxin (R02019, EC 1.17.4.1). Catalysed by ribonucleoside-diphosphate reductase alpha chain: nrdA; ribonucleoside-diphosphate reductase beta chain: nrdB.
4. dGDP => dGTP. ATP + dGDP <=> ADP + dGTP (R01857, EC 2.7.4.6). Catalysed by nucleoside-diphosphate kinase: ndk.
5. New starting compound: CDP => dCDP. dCDP + Thioredoxin disulfide + H2O <=> Thioredoxin + CDP (R02024, EC 1.17.4.1). Catalysed by ribonucleoside-diphosphate reductase alpha chain: nrdA; ribonucleoside-diphosphate reductase beta chain: nrdB.
6. dCDP <=> dCTP. ATP + dCDP <=> ADP + dCTP (R02326, EC 2.7.4.6). Catalysed by nucleoside-diphosphate kinase: ndk.
7. New starting compound: UDP => dUDP. Reaction R02018 (nrdA, nrdB), as in step 1 of reaction sequence 1.
8. dUDP <=> dUTP. Reaction R02331 (ndk), as in step 2 of reaction sequence 1.

Reaction sequence 4:
1. L-Glutamine => Carbamoyl phosphate. 2 ATP + L-Glutamine + HCO3- + H2O <=> 2 ADP + Orthophosphate + L-Glutamate + Carbamoyl phosphate (R00575, EC 6.3.5.5). Catalysed by carbamoyl-phosphate synthase small subunit: carA (MKD32_15780).
2. Carbamoyl phosphate => N-Carbamoyl-L-aspartate. Carbamoyl phosphate + L-Aspartate <=> Orthophosphate + N-Carbamoyl-L-aspartate (R01397, EC 2.1.3.2). Catalysed by aspartate carbamoyltransferase catalytic subunit: MKD32_15040.
3. N-Carbamoyl-L-aspartate <=> (S)-Dihydroorotate. (S)-Dihydroorotate + H2O <=> N-Carbamoyl-L-aspartate (R01993, EC 3.5.2.3). Catalysed by dihydroorotase: pyrC (MKD32_16210).
4. (S)-Dihydroorotate <=> Orotate. (S)-Dihydroorotate + Quinone <=> Orotate + Hydroquinone (R01868, EC 1.3.5.2). Catalysed by dihydroorotate dehydrogenase: pyrD (MKD32_11435).
5. Orotate + 5-Phospho-alpha-D-ribose 1-diphosphate <=> Orotidine 5'-phosphate. Orotidine 5'-phosphate + Diphosphate <=> Orotate + 5-Phospho-alpha-D-ribose 1-diphosphate (R01870, EC 2.4.2.10). Catalysed by orotate phosphoribosyltransferase: pyrE (MKD32_02320).
6. Orotidine 5'-phosphate => UMP. Orotidine 5'-phosphate <=> UMP + CO2 (R00965, EC 4.1.1.23). Catalysed by orotidine-5'-phosphate decarboxylase: pyrF (MKD32_09895).

Further reactions:
- Uracil => UMP. UMP + Diphosphate <=> Uracil + 5-Phospho-alpha-D-ribose 1-diphosphate (R00966, EC 2.4.2.9). Catalysed by uracil phosphoribosyltransferase: upp (MKD32_08500).
- UMP => Uridine. UMP + H2O <=> Uridine + Orthophosphate (R00963, EC 3.1.3.5, 3.1.3.-). Catalysed by 5'-nucleotidase: MKD32_06360; 5'-nucleotidase: MKD32_08485; 5'/3'-nucleotidase: surE (MKD32_05575); pyrimidine 5'-nucleotidase: yjjG (MKD32_18970); 5'-nucleotidase / UDP-sugar diphosphatase: ushA (MKD32_11980).
- UMP => Uracil. UMP + H2O <=> Uracil + D-Ribose 5-phosphate (R12955, EC 3.2.2.10). Catalysed by pyrimidine/purine-5'-nucleotide nucleosidase: ppnN (MKD32_14040).
- Uridine => Uracil. Uridine + H2O <=> Uracil + D-Ribose (R01080, EC 3.2.2.3, 3.2.2.8). Catalysed by pyrimidine-specific ribonucleoside hydrolase: rihA (MKD32_17260).
- Uridine <=> Uracil. Uridine + Orthophosphate <=> Uracil + alpha-D-Ribose 1-phosphate (R01876, EC 2.4.2.2, 2.4.2.3). Catalysed by uridine phosphorylase: udp (MKD32_02830); purine/pyrimidine-nucleoside phosphorylase: MKD32_01555.
- dUMP => dUDP. ATP + dUMP <=> ADP + dUDP (R02098, EC 2.7.4.9). Catalysed by dTMP kinase: tmk.
- dUMP => Deoxyuridine. dUMP + H2O <=> Deoxyuridine + Orthophosphate (R02102, EC 3.1.3.5, 3.1.3.89, 3.1.3.-). Catalysed by 5'-nucleotidase: MKD32_06360; 5'-nucleotidase: MKD32_08485; 5'/3'-nucleotidase: surE; 5'-deoxynucleotidase: yfbR (MKD32_09520); pyrimidine 5'-nucleotidase: yjjG; 5'-nucleotidase / UDP-sugar diphosphatase: ushA.
- Deoxyuridine => dUMP. ATP + Deoxyuridine <=> ADP + dUMP (R02099, EC 2.7.1.21). Catalysed by thymidine kinase: MKD32_07090.
- Deoxyuridine <=> Uracil. Deoxyuridine + Orthophosphate <=> Uracil + 2-Deoxy-D-ribose 1-phosphate (R02484, EC 2.4.2.3, 2.4.2.4). Catalysed by uridine phosphorylase: udp; thymidine phosphorylase: deoA (MKD32_15390).
- dTMP => Thymidine. dTMP + H2O <=> Thymidine + Orthophosphate (R01569, EC 3.1.3.5, 3.1.3.89, 3.1.3.-). Catalysed by 5'-nucleotidase: MKD32_06360; 5'-nucleotidase: MKD32_08485; 5'/3'-nucleotidase: surE; 5'-deoxynucleotidase: yfbR; pyrimidine 5'-nucleotidase: yjjG; 5'-nucleotidase / UDP-sugar diphosphatase: ushA.
- Thymidine => dTMP. ATP + Thymidine <=> ADP + dTMP (R01567, EC 2.7.1.21). Catalysed by thymidine kinase: MKD32_07090.
- dTMP => Thymine. dTMP + H2O <=> Thymine + 2-Deoxy-D-ribose 1-phosphate (R12956, EC 3.2.2.10). Catalysed by pyrimidine/purine-5'-nucleotide nucleosidase: ppnN.
- Thymidine <=> Thymine + 2-Deoxy-D-ribose 1-phosphate. Thymidine + Orthophosphate <=> Thymine + 2-Deoxy-D-ribose 1-phosphate (R01570, EC 2.4.2.2, 2.4.2.4). Catalysed by thymidine phosphorylase: deoA; purine/pyrimidine-nucleoside phosphorylase: MKD32_01555.
- dTTP => dTMP. dTTP + H2O <=> dTMP + Diphosphate (R11323, EC 3.6.1.9, 3.6.1.-). Catalysed by nucleoside triphosphate diphosphatase: mazG (MKD32_05540); nucleoside triphosphate pyrophosphatase: MKD32_02995.
- UTP => UMP. UTP + H2O <=> UMP + Diphosphate (R00662, EC 3.6.1.9, 3.6.1.-). Catalysed by nucleoside triphosphate diphosphatase: mazG; nucleoside triphosphate pyrophosphatase: MKD32_02995; UTP pyrophosphatase: MKD32_08175.
- UTP => dUTP. UTP + Formate <=> dUTP + CO2 + H2O (R11635, EC 1.1.98.6). Catalysed by ribonucleoside-triphosphate reductase (formate): nrdD (MKD32_08200).
- CTP => CMP. CTP + H2O <=> CMP + Diphosphate (R00515, EC 3.6.1.9, 3.6.1.-). Catalysed by nucleoside triphosphate diphosphatase: mazG; nucleoside triphosphate pyrophosphatase: MKD32_02995.
- CMP => Cytosine. CMP + H2O <=> Cytosine + D-Ribose 5-phosphate (R00510, EC 3.2.2.10). Catalysed by pyrimidine/purine-5'-nucleotide nucleosidase: ppnN.
- Cytosine => Uracil. Cytosine + H2O <=> Uracil + Ammonia (R00974, EC 3.5.4.1). Catalysed by cytosine/creatinine deaminase: MKD32_14615.
- Cytosine <=> Cytidine. Cytidine + Orthophosphate <=> Cytosine + alpha-D-Ribose 1-phosphate (R02296, EC 2.4.2.2). Catalysed by purine/pyrimidine-nucleoside phosphorylase: MKD32_01555.
- CMP => Cytidine. CMP + H2O <=> Cytidine + Orthophosphate (R00511, EC 3.1.3.5, 3.1.3.-). Catalysed by 5'-nucleotidase: MKD32_06360; 5'-nucleotidase: MKD32_08485; 5'/3'-nucleotidase: surE; pyrimidine 5'-nucleotidase: yjjG; 5'-nucleotidase / UDP-sugar diphosphatase: ushA.
- CMP <=> CDP. ATP + CMP <=> ADP + CDP (R00512, EC 2.7.4.25). Catalysed by CMP/dCMP kinase: cmk (MKD32_09870).
- dCMP => Deoxycytidine. dCMP + H2O <=> Deoxycytidine + Orthophosphate (R01664, EC 3.1.3.5, 3.1.3.89, 3.1.3.-). Catalysed by 5'-nucleotidase: MKD32_06360; 5'-nucleotidase: MKD32_08485; 5'/3'-nucleotidase: surE; 5'-deoxynucleotidase: yfbR; pyrimidine 5'-nucleotidase: yjjG; 5'-nucleotidase / UDP-sugar diphosphatase: ushA.
- dCMP <=> dCDP. ATP + dCMP <=> ADP + dCDP (R01665, EC 2.7.4.25). Catalysed by CMP/dCMP kinase: cmk.
- 2'-Deoxy-5-hydroxymethylcytidine-5'-diphosphate => 2'-Deoxy-5-hydroxymethylcytidine-5'-triphosphate. 2'-Deoxy-5-hydroxymethylcytidine-5'-diphosphate + ATP <=> 2'-Deoxy-5-hydroxymethylcytidine-5'-triphosphate + ADP (R00139, EC 2.7.4.6). Catalysed by nucleoside-diphosphate kinase: ndk.
- Deoxycytidine => Deoxyuridine. Deoxycytidine + H2O <=> Deoxyuridine + Ammonia (R02485, EC 3.5.4.5). Catalysed by cytidine deaminase: cdd (MKD32_08350).
- dCTP => dUTP. dCTP + H2O <=> dUTP + Ammonia (R02325, EC 3.5.4.13). Catalysed by dCTP deaminase: dcd (MKD32_11555).
- Cytidine => Uridine. Cytidine + H2O <=> Uridine + Ammonia (R01878, EC 3.5.4.5). Catalysed by cytidine deaminase: cdd.
- Cytidine => Cytosine. Cytidine + H2O <=> Cytosine + D-Ribose (R02137, EC 3.2.2.8). Catalysed by pyrimidine-specific ribonucleoside hydrolase: rihA.
- CTP => dCTP. CTP + Formate <=> dCTP + CO2 + H2O (R11636, EC 1.1.98.6). Catalysed by ribonucleoside-triphosphate reductase (formate): nrdD.
- 5-Methylcytosine => Thymine. 5-Methylcytosine + H2O <=> Thymine + Ammonia (R01411, EC 3.5.4.1). Catalysed by cytosine/creatinine deaminase: MKD32_14615.
- 2',3'-Cyclic UMP => 3'-UMP. 2',3'-Cyclic UMP + H2O <=> 3'-UMP (R03538, EC 3.1.4.16). Catalysed by 2',3'-cyclic-nucleotide 2'-phosphodiesterase / 3'-nucleotidase: MKD32_05060.
- 3'-UMP => Uridine. 3'-UMP + H2O <=> Uridine + Orthophosphate (R01877, EC 3.1.3.6). Catalysed by 2',3'-cyclic-nucleotide 2'-phosphodiesterase / 3'-nucleotidase: MKD32_05060; 5'/3'-nucleotidase: surE.
- 2',3'-Cyclic CMP => 3'-CMP. 2',3'-Cyclic CMP + H2O <=> 3'-CMP (R03929, EC 3.1.4.16). Catalysed by 2',3'-cyclic-nucleotide 2'-phosphodiesterase / 3'-nucleotidase: MKD32_05060.
- 3'-CMP => Cytidine. 3'-CMP + H2O <=> Cytidine + Orthophosphate (R02370, EC 3.1.3.6). Catalysed by 2',3'-cyclic-nucleotide 2'-phosphodiesterase / 3'-nucleotidase: MKD32_05060; 5'/3'-nucleotidase: surE.

Compounds on the reference map, across all species:
UDP; DNA; RNA; CMP; CTP; L-Glutamine; UTP; Urea; beta-Alanine; UMP; Uracil; CDP; 5-Phospho-alpha-D-ribose 1-diphosphate; Carbamoyl phosphate; Thymine; Thymidine; 3-Oxopropanoate; dCMP; Orotate; Uridine; (S)-Dihydroorotate; dTDP; dTMP; dUMP; Cytosine; Malonate; 5,6-Dihydrouracil; N-Carbamoyl-L-aspartate; dCTP; dTTP; dUTP; Cytidine; Deoxyuridine; 2-Deoxy-D-ribose 1-phosphate; dCDP; Barbiturate; Deoxycytidine; 3',5'-Cyclic CMP; 3-Hydroxypropanoate; Orotidine 5'-phosphate; Pseudouridine 5'-phosphate; (R)-3-Amino-2-methylpropanoate; dUDP; 3'-UMP; Carbamate; Pseudouridine; Methylmalonate; 2',3'-Cyclic CMP; 2',3'-Cyclic UMP; 5-Methylcytosine; 3-Ureidopropionate; 5-Hydroxymethyldeoxycytidylate; 5-Methylbarbiturate; 3'-CMP; P1,P4-Bis(5'-uridyl) tetraphosphate; 2'-Deoxy-5-hydroxymethylcytidine-5'-diphosphate; 2'-Deoxy-5-hydroxymethylcytidine-5'-triphosphate; 3-Oxo-3-ureidopropanoate; (Z)-3-Ureidoacrylate peracid; (Z)-3-Peroxyaminoacrylate; Aminoacrylate; Ureidoacrylate; 3-Oxo-3-ureidoisobutyrate; (R)-5,6-Dihydrothymine; (R)-3-Ureidoisobutyrate; 3',5'-Cyclic UMP

This pathway is Pyrimidine metabolism - Shewanella xiamenensis.
KEGG pathway sxm00240
Class: Metabolism > Nucleotide metabolism

Modules complete in this genome:
- Pyrimidine ribonucleotide biosynthesis, UMP => UDP/UTP,CDP/CTP (M00052)
- Deoxyribonucleotide biosynthesis, ADP/GDP/CDP/UDP => dATP/dGTP/dCTP/dUTP (M00053)
- Pyrimidine deoxyribonucleotide biosynthesis, UDP => dTTP (M00938)

Related pathways:
- Pentose phosphate pathway; Arginine biosynthesis; Alanine, aspartate and glutamate metabolism; Valine, leucine and isoleucine degradation; beta-Alanine metabolism
